Glycosylphosphatidylinositol-anchor biosynthesis in Quercus lobata

Class: Glycolipid biosynthesis. Proteins placed by automatic annotation (unreviewed entries).

Other members. Genes: LOC115977067 (A0A7N2KLC1), QL01p010377 (A0A7N2KLP2), QL02p015033 (A0A7N2KT86), QL02p015100 (A0A7N2KTB1), LOC115976715 (A0A7N2L0F2), QL02p091680 (A0A7N2L194), QL02p091623 (A0A7N2L1Y7), QL02p097148 (A0A7N2L2W5), LOC115992497 (A0A7N2LC96), QL05p022419 (A0A7N2LLK1), QL06p000087 (A0A7N2LWC2), LOC115994641 (A0A7N2LYP2), LOC115993914 (A0A7N2M1P9), LOC115958829 (A0A7N2MKG3), LOC115959692 (A0A7N2MMU3), LOC115960456 (A0A7N2MMX4), LOC115965474 (A0A7N2MRE7), LOC115981937 (A0A7N2R184), QL11p052661 (A0A7N2RDX4), LOC115970833 (A0A7N2RE84), LOC115971824 (A0A7N2REF4)
